# Vesicle trafficking > ER export trafficking > protein cargo receptor activities > P24 GPI-anchor protein cargo receptor complex > component p24-delta

Organism: Setaria italica
Source: MapMan bin assignment (PLAZA 5.0)

Genes assigned to this bin (9):
Seita.1G333000, Seita.2G010600, Seita.2G226600, Seita.2G401900, Seita.4G083200, Seita.5G470100, Seita.6G179400, Seita.9G388800, Seita.9G417300

Identifier: 22.1.2.1.2
Parent bin: Vesicle trafficking > ER export trafficking > protein cargo receptor activities > P24 GPI-anchor protein cargo receptor complex
